Organism: Canis lupus familiaris

Ligands in cell-cell communication lists:
1. AGT: listed by ConnectomeDB2025; inferred from the human pair; PMID 17138938, 21464395, 2775266, 37540598, 8185599
2. TIMP3: listed by ConnectomeDB2025; inferred from the human pair; PMID 18344519

Receptor: AGTR2